Organism: Marinobacter zhejiangensis. Proteins placed by automatic annotation (unreviewed entries).

Sub-pathway: L-leucine from 3-methyl-2-oxobutanoate
Step 1 of 4: 2-isopropylmalate synthase (EC 2.3.3.13). Genes: leuA (SAMN04487963_2794, A0A1I4RJD3), leuA (SAMN04487963_3511, A0A1I4T9E9)
  3-methyl-2-oxobutanoate + acetyl-CoA + H2O = (2S)-2-isopropylmalate + CoA + H(+) [RHEA:21524]
Step 2 of 4: 3-isopropylmalate dehydratase (EC 4.2.1.33). Genes: leuC (SAMN04487963_2931, A0A1I4RT07), leuD (SAMN04487963_2932, A0A1I4RT41)
  (2R,3S)-3-isopropylmalate = (2S)-2-isopropylmalate [RHEA:32287]
Step 3 of 4: 3-isopropylmalate dehydrogenase (EC 1.1.1.85). Genes: leuB (SAMN04487963_2933, A0A1I4RT48)
  (2R,3S)-3-isopropylmalate + NAD(+) = 4-methyl-2-oxopentanoate + CO2 + NADH [RHEA:32271]
Step 4 of 4: branched-chain-amino-acid transaminase (EC 2.6.1.42). Genes: ilvE (SAMN04487963_3153, A0A1I4SD11)
  L-leucine + 2-oxoglutarate = 4-methyl-2-oxopentanoate + L-glutamate [RHEA:18321]
  L-isoleucine + 2-oxoglutarate = (S)-3-methyl-2-oxopentanoate + L-glutamate [RHEA:24801]
  L-valine + 2-oxoglutarate = 3-methyl-2-oxobutanoate + L-glutamate [RHEA:24813]

Pathway: L-leucine biosynthesis (amino-acid biosynthesis) in Marinobacter zhejiangensis.
